Fe-Mo cofactor biosynthesis in Saliterribacillus persicus

Class: Cofactor biosynthesis. Proteins placed by automatic annotation (unreviewed entries).

Other members. Genes: DFR57_104101 (A0A368XYN9)
